Phosphatidylinositol phosphate biosynthesis in Corynebacterium halotolerans YIM 70093 = DSM 44683

Class: Phospholipid metabolism. Proteins placed by automatic annotation (unreviewed entries).

Member. Genes: A605_08140 (M1NYQ2)
  1,2-di-(9Z-octadecenoyl)-sn-glycero-3-cytidine-5'-diphosphate + 1D-myo-inositol 3-phosphate = 1,2-di-(9Z-octadecenoyl)-sn-glycero-3-phospho-(1D-myo-inositol-3-phosphate) + CMP + H(+) [RHEA:61216]
  a CDP-1,2-diacyl-sn-glycerol + 1D-myo-inositol 3-phosphate = a 1,2-diacyl-sn-glycero-3-phospho-(1D-myo-inositol-3-phosphate) + CMP + H(+) [RHEA:60504]
